# Mycoplasma anserisalpingitidis MYCAV177

Carbohydrate-active enzymes of this genome, by CAZy family (locus or protein name [GenBank protein]).
Taxonomy ID: 519450
Lineage: cellular organisms; Bacteria; Bacillati; Mycoplasmatota; Mollicutes; Mycoplasmatales; Mycoplasmataceae; Mycoplasma
Glycoside Hydrolases (GH) in 4 proteins; GlycosylTransferases (GT) in 1 proteins; Carbohydrate Esterases (CE) in 1 proteins; Carbohydrate-Binding Modules (CBM) in 1 proteins

GH1
  FOY45_01720 [QDY87638.1]
GH13
  FOY45_01250 [QDY88044.1]
GH84+CBM32
  FOY45_00620 [QDY87435.1]
GH170
  FOY45_02330 [QDY87754.1]
GT2
  FOY45_03315 [QDY87930.1]
CE9
  FOY45_00870 (NagA) [QDY87484.1]